EMBL GEMs Geopsychrobacter electrodiphilus DSM 16401: Aromatic Acid Breakdown
Organism: Geopsychrobacter electrodiphilus DSM 16401
3 reactions and 2 genes.
The model file names no subsystems; reactions are grouped by the subsystem or pathway that their identifiers have in BiGG, VMH, KEGG or MetaCyc, so a group may be only a fragment of its pathway.

1. HPA permease (3HOXPACt2pp)
   H+ [periplasm] + 3 Hydroxyphenylacetic acid [periplasm] -> H+ [cytosol] + 3 Hydroxyphenylacetic acid [cytosol]
   Genes: WP_020675026.1

2. HPA monooxygenase (3HPAOX), EC 1.14.14.9
   H+ + NADH + O2 + 3 Hydroxyphenylacetic acid -> H2O + NAD+ + 3-4-Dihydroxyphenylacetate  (cytosol)

3. Phenylacetic acid transport via outer membrane porin (PACt1)
   Phenylacetic acid [extracellular space] <-> Phenylacetic acid [periplasm]
   Genes: WP_020675363.1

Genes: WP_020675026.1, WP_020675363.1